myo-inositol biosynthesis

Organism: Phyllostachys edulis
Source: MosobambooCyc enzyme list, placed on PMN pathways by enzyme name (computationally predicted pathway/genome database)

Identifier: PWY-2301
Pathway class: Cyclitol Biosynthesis
Evidence in the reference record: computational

Summary (from the reference record of this pathway):
Inositol is the generic name for 1,2,3,4,5,6-cyclohexanehexol. Epimerization of the six hydroxyl groups results in nine stereoisomers. myo-Inositol is the physiologically most common tereoisomer and is abundantly (but not universally) distributed throughout much of the biological system. myo-Inositol is an essential polyol in eukaryotes, where its phospholipid derivative phosphatidylinositol (PI) is an important constituent of phospholipid membranes. PI is also cleaved by phospholipase C to generate inositol phosphate (IP) and diacyglycerol, both of which are central cell signalling molecules. In prokaryotes inositol is not as widely spread as in eukaryotes. While it is commonly found in archaebacteria, where its derivatives serve an important role in osmotic protection at high temperatures [PMID 12220406], it is absent (or present in very low amounts) from most eubacteria, with the exception of the Actinomycetales group, which includes the streptomycetes, corynebacteria and mycobacteria. In these organisms a phosphorylated inositol is an intermediate in the synthesis of a major thiol called mycothiol [PMID 11544359]. Mycothiol is important in maintaining the redox balance in the cell, in protection from oxidative stress, and in cysteine storage. In addition, the corynebacteria and mycobacteria produce several cell wall lipoglycans from PI. In these compounds the lipid moieties which are attached to the PI act as anchors in the cell envelope. PI-containing molecules have been shown to be essential for growth of the fast-growing species Mycobacterium smegmatis, as mutants lacking PI synthase are not viable [PMID 10889206]. In most other eubacteria inositol compounds (small soluble molecules or lipids) are undetected or represent very minor components. Earlier work found that various strains of Escherichia coli, Salmonella enterica enterica serovar Typhimurium and Pseudomonas sp. did not contain any PI [PMID 4552305, 844323]. Later work discovered readily measurable amounts of PI and PI synthase in Pseudomonas syringae, Pantoea agglomerans, and Ice+ strains of Escherichia coli (these are strains that promote ice-nucleation) [PMID 1848220]. However, phosphatidylinositol in these Escherichia coli strains represents less than 0.01% of total phospholipid in the cells [PMID 1848220]. In all myo-inositol-producing organisms studied to date myo-inositol is produced via dephosphorylation of L-myo-inositol 1-phosphate, which is generated from glucose 6-phosphate in a rate-limiting step by L-myo-inositol 1-phosphate synthase (MIPS).

Reaction steps:
1. D-glucopyranose 6-phosphate => 1D-myo-inositol 3-monophosphate (EC 5.5.1.4; MYO-INOSITOL-1-PHOSPHATE-SYNTHASE-RXN)
   enzyme: inositol-3-phosphate synthase, encoded by PH02Gene05437, PH02Gene15254, PH02Gene35331, PH02Gene45845
2. 1D-myo-inositol 3-monophosphate + H2O => myo-inositol + phosphate (EC 3.1.3.25; MYO-INOSITOL-1OR-4-MONOPHOSPHATASE-RXN)
   no enzyme is linked to this step in the database

Genes (4): PH02Gene05437, PH02Gene15254, PH02Gene35331, PH02Gene45845
